Organism: Medicago truncatula
Source: MapMan bin assignment (PLAZA 5.0)

Genes assigned to this bin (3):
- Medtr1g013190
- Medtr4g096930
- Medtr3g106210

MapMan bin: Chromatin organisation > nucleosome remodeling > CHD chromatin remodeling activities > CHD3-type chromatin remodeling factor (PKL/PKR)
Identifier: 12.4.7.2
Parent bin: Chromatin organisation > nucleosome remodeling > CHD chromatin remodeling activities
